One subsystem of 2652276.4 (emmamglass/ProbioticsAndWomensHealth), a genome-scale metabolic model of Holdemanella porci: 12 reactions and 10 genes.
The model file names no subsystems; reactions are grouped by the subsystem or pathway that their identifiers have in BiGG, VMH, KEGG or MetaCyc, so a group may be only a fragment of its pathway.
The model names genes by KEGG entries, such as euc:EC1_20320. These are probably homologs, not this organism's own genes.

reaction | equation | compartment | EC | gene rule | PMID
1-Deoxy-D-xylulose-5-phosphate isomeroreductase | 2-C-methyl-D-erythritol4-phosphate + NADP ⇌ 1-deoxy-D-xylulose5-phosphate + NADPH + H+ | cytosol | 1.1.1.267 | euc:EC1_20320 | -
(E)-4-hydroxy-3-methylbut-2-en-1-yl-diphosphate:oxidized ferredoxin | 2-C-methyl-D-erythritol2-4-cyclodiphosphate + 2 Reducedferredoxin + 2 H+ ⇌ 2 Oxidizedferredoxin + H2O + 1-Hydroxy-2-methyl-2-butenyl 4-diphosphate | cytosol | 1.17.7.1 | fro:AALO17_11030 | -
(E)-4-hydroxy-3-methylbut-2-en-1-yl diphosphate reductase | 1-Hydroxy-2-methyl-2-butenyl 4-diphosphate + NADH + H+ → DMAPP + H2O + NAD | cytosol | 1.17.1.2 | fro:AALO17_10990 or sth:STH1670 | -
Isopentenylpyrophosphate Isomerase | Isopentenyldiphosphate ⇌ DMAPP | cytosol | 5.3.3.2 | lgc:A9176_01770 | -
(2E,6E)-farnesyl diphosphate synthetase | Isopentenyldiphosphate + DMAPP → PPi + H+ + Geranyldiphosphate | cytosol | 2.5.1.1 | euc:EC1_12930 | -
(2E,6E)-farnesyl diphosphate synthase | Geranyldiphosphate + Isopentenyldiphosphate → PPi + H+ + Farnesyldiphosphate | cytosol | 2.5.1.10 | euc:EC1_12930 | -
Heppp Synthase | 4 Isopentenyldiphosphate + Farnesyldiphosphate → all-trans-Heptaprenyl diphosphate + 4 PPi + 4 H+ | cytosol | 2.5.1.30 | fro:AALO17_20070 | -
Trans,Trans-Farnesyl-Diphosphate:Isopentenyl-Diphosphate Farnesyltranstransferase | Isopentenyldiphosphate + Farnesyldiphosphate → Geranylgeranyl diphosphate + PPi + H+ | cytosol | 2.5.1.29 | euc:EC1_12930 | -
(E)-4-hydroxy-3-methylbut-2-en-1-yl diphosphate reductase | NADPH + H+ + 1-Hydroxy-2-methyl-2-butenyl 4-diphosphate → H2O + NADP + Isopentenyldiphosphate | cytosol | 1.17.1.2 | fro:AALO17_10990 or sth:STH1670 | -
Di-Trans,Poly-Cis-Decaprenyl-Diphosphate:Isopentenyl-Diphosphate | trans,trans,cis-Geranylgeranyl diphosphate + 7 Isopentenyldiphosphate → 7 PPi + 7 H+ + Bactoprenyl diphosphate | cytosol | 2.5.1.31 | euc:EC1_03760 | -
2-C-methyl-D-erythritol 2,4-cyclodiphosphate synthase | CMP + 2-C-methyl-D-erythritol2-4-cyclodiphosphate → 2-phospho-4--cytidine5-diphospho-2-C-methyl-D-erythritol | cytosol | 4.6.1.12 | euc:EC1_07530 | -
Cdp-Me Kinase | 4--cytidine5-diphospho-2-C-methyl-D-erythritol + ATP ⇌ ADP + H+ + 2-phospho-4--cytidine5-diphospho-2-C-methyl-D-erythritol | cytosol | 2.7.1.148 | euc:EC1_08090 | -

Subsystem: Terpenoid backbone biosynthesis